IMP biosynthesis via de novo pathway in Paracellulophaga baltica

Class: Purine metabolism. Proteins placed by automatic annotation (unreviewed entries).

Sub-pathway: IMP from 5-formamido-1-(5-phospho-D-ribosyl)imidazole-4-carboxamide
Step 1 of 1: IMP cyclohydrolase (EC 3.5.4.10); phosphoribosylaminoimidazolecarboxamide formyltransferase (EC 2.1.2.3). Genes: purH (SAMN04487992_10588, A0A1G7GVL5)
  IMP + H2O = 5-formamido-1-(5-phospho-D-ribosyl)imidazole-4-carboxamide [RHEA:18445]
  (6R)-10-formyltetrahydrofolate + 5-amino-1-(5-phospho-beta-D-ribosyl)imidazole-4-carboxamide = 5-formamido-1-(5-phospho-D-ribosyl)imidazole-4-carboxamide + (6S)-5,6,7,8-tetrahydrofolate [RHEA:22192]

Sub-pathway: N(1)-(5-phospho-D-ribosyl)glycinamide from 5-phospho-alpha-D-ribose 1-diphosphate
Step 2 of 2: phosphoribosylamine--glycine ligase (EC 6.3.4.13). Genes: purD (SAMN04487992_103402, A0A1G7FP88)
  5-phospho-beta-D-ribosylamine + glycine + ATP = N(1)-(5-phospho-beta-D-ribosyl)glycinamide + ADP + phosphate + H(+) [RHEA:17453]

Sub-pathway: N(2)-formyl-N(1)-(5-phospho-D-ribosyl)glycinamide from N(1)-(5-phospho-D-ribosyl)glycinamide (10-formyl THF route)
Step 1 of 1: phosphoribosylglycinamide formyltransferase 1 (EC 2.1.2.2). Genes: purN (SAMN04487992_103117, A0A1G7F9E7)
  N(1)-(5-phospho-beta-D-ribosyl)glycinamide + (6R)-10-formyltetrahydrofolate = N(2)-formyl-N(1)-(5-phospho-beta-D-ribosyl)glycinamide + (6S)-5,6,7,8-tetrahydrofolate + H(+) [RHEA:15053]

Sub-pathway: 5-amino-1-(5-phospho-D-ribosyl)imidazole from N(2)-formyl-N(1)-(5-phospho-D-ribosyl)glycinamide
Step 1 of 2: phosphoribosylformylglycinamidine synthase (EC 6.3.5.3). Genes: purL (SAMN04487992_11233, A0A1G7KBD7)
  N(2)-formyl-N(1)-(5-phospho-beta-D-ribosyl)glycinamide + L-glutamine + ATP + H2O = 2-formamido-N(1)-(5-O-phospho-beta-D-ribosyl)acetamidine + L-glutamate + ADP + phosphate + H(+) [RHEA:17129]
Step 2 of 2: phosphoribosylformylglycinamidine cyclo-ligase (EC 6.3.3.1). Genes: SAMN04487992_11046 (A0A1G7JPR5)
  2-formamido-N(1)-(5-O-phospho-beta-D-ribosyl)acetamidine + ATP = 5-amino-1-(5-phospho-beta-D-ribosyl)imidazole + ADP + phosphate + H(+) [RHEA:23032]

Sub-pathway: 5-amino-1-(5-phospho-D-ribosyl)imidazole-4-carboxylate from 5-amino-1-(5-phospho-D-ribosyl)imidazole (N5-CAIR route)
Step 1 of 2: 5-(carboxyamino)imidazole ribonucleotide synthase (EC 6.3.4.18). Genes: purK (SAMN04487992_102405, A0A1G7EMB8)
  5-amino-1-(5-phospho-beta-D-ribosyl)imidazole + hydrogencarbonate + ATP = 5-carboxyamino-1-(5-phospho-D-ribosyl)imidazole + ADP + phosphate + 2 H(+) [RHEA:19317]
Step 2 of 2: 5-(carboxyamino)imidazole ribonucleotide mutase (EC 5.4.99.18). Genes: purE (SAMN04487992_102407, A0A1G7EMJ5)
  5-carboxyamino-1-(5-phospho-D-ribosyl)imidazole + H(+) = 5-amino-1-(5-phospho-D-ribosyl)imidazole-4-carboxylate [RHEA:13193]

Sub-pathway: 5-amino-1-(5-phospho-D-ribosyl)imidazole-4-carboxamide from 5-amino-1-(5-phospho-D-ribosyl)imidazole-4-carboxylate
Step 1 of 2: phosphoribosylaminoimidazolesuccinocarboxamide synthase (EC 6.3.2.6). Genes: purC (SAMN04487992_11720, A0A1G7LD20)
  5-amino-1-(5-phospho-D-ribosyl)imidazole-4-carboxylate + L-aspartate + ATP = (2S)-2-[5-amino-1-(5-phospho-beta-D-ribosyl)imidazole-4-carboxamido]succinate + ADP + phosphate + 2 H(+) [RHEA:22628]
Step 2 of 2: adenylosuccinate lyase (EC 4.3.2.2). Genes: SAMN04487992_11281 (A0A1G7KED6)
  N(6)-(1,2-dicarboxyethyl)-AMP = fumarate + AMP [RHEA:16853]
  (2S)-2-[5-amino-1-(5-phospho-beta-D-ribosyl)imidazole-4-carboxamido]succinate = 5-amino-1-(5-phospho-beta-D-ribosyl)imidazole-4-carboxamide + fumarate [RHEA:23920]

Sub-pathway: formate from 10-formyl-5,6,7,8-tetrahydrofolate
Step 1 of 1: formyltetrahydrofolate deformylase (EC 3.5.1.10). Genes: purU (SAMN04487992_11057, A0A1G7JQD0)
  (6R)-10-formyltetrahydrofolate + H2O = (6S)-5,6,7,8-tetrahydrofolate + formate + H(+) [RHEA:19833]
